Protein glycosylation in Amycolatopsis japonica

Class: Protein modification. Proteins placed by automatic annotation (unreviewed entries).

Other members. Genes: pmt (AJAP_03880, A0A075UU64)
